Organism: Aquilegia oxysepala
Source: MapMan bin assignment (PLAZA 5.0)

Genes assigned to this bin (6):
Aqoxy2G02136, Aqoxy3G04261, Aqoxy5G00599, Aqoxy6G01200, Aqoxy6G01412, Aqoxy6G01858

MapMan bin: Protein biosynthesis > organelle machinery > mitochondrial ribosome > large ribosomal subunit proteome > component mtRPL7/L12
Identifier: 17.7.1.1.8
Parent bin: Protein biosynthesis > organelle machinery > mitochondrial ribosome > large ribosomal subunit proteome
